# Chloroalkane and chloroalkene degradation - Massilia endophytica
KEGG pathway meny00625
Organism: Massilia endophytica (Prokaryotes > Bacteria > Betaproteobacteria > Massilia)
Projected from a reference pathway through KEGG orthologs, so not all of it need apply to this organism.
Class: Metabolism > Xenobiotics biodegradation and metabolism

[Reactions]
* Chloroacetaldehyde => Chloroacetic acid. Chloroacetaldehyde + NAD+ + H2O <=> Chloroacetic acid + NADH + H+ (R05286, EC 1.2.1.3). Catalysed by aldehyde dehydrogenase (NAD+): LSQ66_01920.
* Chloroacetic acid => Glycolate. Chloroacetic acid + H2O <=> Glycolate + Hydrochloric acid (R05287, EC 3.8.1.2). Catalysed by 2-haloacid dehalogenase: LSQ66_05585.
* trans-3-Chloro-2-propene-1-ol => trans-3-Chloroallyl aldehyde. trans-3-Chloro-2-propene-1-ol + NAD+ <=> trans-3-Chloroallyl aldehyde + NADH + H+ (R05233, EC 1.1.1.1). Catalysed by S-(hydroxymethyl)glutathione dehydrogenase / alcohol dehydrogenase: LSQ66_01060, LSQ66_23015.
* trans-3-Chloroallyl aldehyde => trans-3-Chloroacrylic acid. trans-3-Chloroallyl aldehyde + H2O <=> trans-3-Chloroacrylic acid + 2 H+ (R05237, EC 1.2.1.3). Catalysed by aldehyde dehydrogenase (NAD+): LSQ66_01920.
* cis-3-Chloro-2-propene-1-ol => cis-3-Chloroallyl aldehyde. cis-3-Chloro-2-propene-1-ol + NAD+ <=> cis-3-Chloroallyl aldehyde + NADH + H+ (R05234, EC 1.1.1.1). Catalysed by S-(hydroxymethyl)glutathione dehydrogenase / alcohol dehydrogenase: LSQ66_01060, LSQ66_23015.
* cis-3-Chloroallyl aldehyde => cis-3-Chloroacrylic acid. cis-3-Chloroallyl aldehyde + H2O <=> cis-3-Chloroacrylic acid + 2 H+ (R05238, EC 1.2.1.3). Catalysed by aldehyde dehydrogenase (NAD+): LSQ66_01920.
